A KEGG organism pathway
Organism: Seonamhaeicola sp. S2-3 (Prokaryotes > Bacteria > Bacteroidota > Seonamhaeicola)
The steps and any description are KEGG's general ones. This genome's genes are matched to them by orthology.

[Genes]
- BWZ22_01850: DNA-directed RNA polymerase subunit beta [K03043; EC 2.7.7.6]
- BWZ22_01845: DNA-directed RNA polymerase subunit beta' [K03046; EC 2.7.7.6]
- BWZ22_03460: DNA-directed RNA polymerase subunit alpha [K03040; EC 2.7.7.6]

Name of this pathway: RNA polymerase - Seonamhaeicola sp. S2-3
KEGG pathway seon03020
Class: Genetic Information Processing > Transcription
